Organism: Vibrio cincinnatiensis DSM 19608. Proteins placed by automatic annotation (unreviewed entries).

Sub-pathway: L-glutamate from L-proline
Step 2 of 2: L-glutamate gamma-semialdehyde dehydrogenase (EC 1.2.1.88); proline dehydrogenase (EC 1.5.5.2). Genes: SAMN02745782_01364 (A0A1T4NLC3)
  L-glutamate 5-semialdehyde + NAD(+) + H2O = L-glutamate + NADH + 2 H(+) [RHEA:30235]
  L-proline + a quinone = (S)-1-pyrroline-5-carboxylate + a quinol + H(+) [RHEA:23784]

Pathway: L-proline degradation into L-glutamate (amino-acid degradation) in Vibrio cincinnatiensis DSM 19608.
